Ent-kaurene biosynthesis

Organism: Capsella rubella
Source: Plant Reactome R-CRU-1119348; GO: ent-kaurene biosynthetic process (GO:0033332)

Inferred computationally, by protein orthology, from the curated rice pathway; names of forms and residue numbers follow that pathway's proteins.

Part of: Secondary metabolism

Steps in order:

1. ent-copalyl diphosphate synthase
Inputs: geranylgeranyl diphosphate
Outputs: ent-copalyl diphosphate
Takes place in: plastid stroma
Catalysed by: Carubv10003225m [chloroplast], ent-copalyl diphosphate synthase activity (EC 5.5.1.13)
Where:
  geranylgeranyl diphosphate = 2-trans,6-trans,10-trans-geranylgeranyl diphosphate
  ent-copalyl diphosphate = 5beta,9alpha,10alpha-labda-8(20),13-dien-15-yl diphosphate
Leads to: step 2

2. Ent-kaurene synthase
Inputs: ent-copalyl diphosphate [plastid stroma]
Outputs: PPi [chloroplast] + ent-kaur-16-ene [plastid stroma]
Catalysed by: Carubv10019830m [chloroplast], ent-kaurene synthase activity (EC 4.2.3.19)
Where:
  ent-kaur-16-ene = ent-kaurene

Participating genes (2): Carubv10003225m, Carubv10019830m